L-proline degradation into L-glutamate in Gemmatimonas groenlandica

Class: Amino-acid degradation. Proteins placed by automatic annotation (unreviewed entries).

Sub-pathway: L-glutamate from L-proline
Step 1 of 2: proline dehydrogenase (EC 1.5.5.2). Genes: HKW67_21655 (A0A6M4IUS2)
  L-proline + a quinone = (S)-1-pyrroline-5-carboxylate + a quinol + H(+) [RHEA:23784]
Step 2 of 2: L-glutamate gamma-semialdehyde dehydrogenase (EC 1.2.1.88). Genes: pruA (HKW67_20505, A0A6M4ISM0)
  L-glutamate 5-semialdehyde + NAD(+) + H2O = L-glutamate + NADH + 2 H(+) [RHEA:30235]
